Organism: Parvibium lacunae. Proteins placed by automatic annotation (unreviewed entries).

Sub-pathway: 5-aminolevulinate from L-glutamyl-tRNA(Glu)
Step 1 of 2: glutamyl-tRNA reductase (EC 1.2.1.70). Genes: hemA (DU000_07025, A0A368L548)
  (S)-4-amino-5-oxopentanoate + tRNA(Glu) + NADP(+) = L-glutamyl-tRNA(Glu) + NADPH + H(+) [RHEA:12344]
Step 2 of 2: glutamate-1-semialdehyde 2,1-aminomutase (EC 5.4.3.8). Genes: hemL (DU000_06920, A0A368L528)
  (S)-4-amino-5-oxopentanoate = 5-aminolevulinate [RHEA:14265]

Sub-pathway: coproporphyrinogen-III from 5-aminolevulinate
Step 1 of 4: porphobilinogen synthase (EC 4.2.1.24). Genes: DU000_11615 (A0A368KZM4)
  2 5-aminolevulinate = porphobilinogen + 2 H2O + H(+) [RHEA:24064]
Step 2 of 4: hydroxymethylbilane synthase (EC 2.5.1.61). Genes: hemC (DU000_05965, A0A368L4F4)
  4 porphobilinogen + H2O = hydroxymethylbilane + 4 NH4(+) [RHEA:13185]
Step 3 of 4: uroporphyrinogen-III synthase (EC 4.2.1.75). Genes: DU000_05960 (A0A368L4L0)
  hydroxymethylbilane = uroporphyrinogen III + H2O [RHEA:18965]
Step 4 of 4: uroporphyrinogen decarboxylase (EC 4.1.1.37). Genes: hemE (DU000_11905, A0A368KZV5)
  uroporphyrinogen III + 4 H(+) = coproporphyrinogen III + 4 CO2 [RHEA:19865]

Sub-pathway: protoporphyrinogen-IX from coproporphyrinogen-III (AdoMet route)
Step 1 of 1: coproporphyrinogen dehydrogenase (EC 1.3.98.3). Genes: hemN (DU000_02830, A0A368L8V2)
  coproporphyrinogen III + 2 S-adenosyl-L-methionine = protoporphyrinogen IX + 2 5'-deoxyadenosine + 2 L-methionine + 2 CO2 [RHEA:15425]

Sub-pathway: protoporphyrin-IX from protoporphyrinogen-IX
Step 1 of 1. Genes: hemJ (DU000_05440, A0A368L3W0)
  protoporphyrinogen IX + 3 A = protoporphyrin IX + 3 AH2 [RHEA:62000]

Pathway: protoporphyrin-IX biosynthesis (porphyrin-containing compound metabolism) in Parvibium lacunae.
